One subsystem of 28087.13 (emmamglass/ProbioticsAndWomensHealth), a genome-scale metabolic model of Legionella sainthelensi: 4 reactions and 7 genes.
The model file names no subsystems; reactions are grouped by the subsystem or pathway that their identifiers have in BiGG, VMH, KEGG or MetaCyc, so a group may be only a fragment of its pathway.
Gene identifiers with a prefix, such as pkc:PKB_1903, appear to be sequence matches in KEGG and can belong to other species.

reaction | equation | compartment | EC | gene rule | PMID
epsilon-Caprolactone lactonohydrolase | 2-Oxepanone + H2O => 6-Hydroxyhexanoate + H+ | cytosol | 3.1.1.-, 3.1.1.17 | pkc:PKB_1903 or palg:HFP57_06675 or lmoi:VV02_08280 or luo:HHL09_09095 | -
6-Hydroxyhexanoate:NADP+ oxidoreductase | NADP + 6-Hydroxyhexanoate <=> 6-Oxohexanoate + NADPH + H+ | cytosol | 1.1.1.2 | cbat:M666_15795 | -
rxn04754 | Cyclohexane + NADH + O2 + H+ => Hexalin + H2O + NAD | cytosol | 1.14.15.- | lsh:CAB17_17210 | -
N-cyclohexylformamide hydro-lyase | N-Cyclohexylformamide + H+ <=> Cyclohexyl isocyanide + H2O | cytosol | 4.2.1.103 | lsh:CAB17_08175 | -

Genes: pkc:PKB_1903, palg:HFP57_06675, lmoi:VV02_08280, luo:HHL09_09095, lsh:CAB17_17210, cbat:M666_15795, lsh:CAB17_08175

Subsystem: Caprolactam degradation